Organism: Salinimicrobium catena. Proteins placed by automatic annotation (unreviewed entries).

Sub-pathway: L-glutamate from L-proline
Step 2 of 2: L-glutamate gamma-semialdehyde dehydrogenase (EC 1.2.1.88). Genes: SAMN04488034_1123 (A0A1H5PD33)
  L-glutamate 5-semialdehyde + NAD(+) + H2O = L-glutamate + NADH + 2 H(+) [RHEA:30235]

Pathway: L-proline degradation into L-glutamate (amino-acid degradation) in Salinimicrobium catena.
